MapMan bin: RNA biosynthesis > organelle machinery > RNA polymerase activities > plastid-encoded RNA polymerase (PEP) complex > core components > core component RpoC2
Species: Lactuca sativa
Database: MapMan bin assignment (PLAZA 5.0)
Identifier: 15.6.1.2.1.4
Parent bin: RNA biosynthesis > organelle machinery > RNA polymerase activities > plastid-encoded RNA polymerase (PEP) complex > core components

Genes assigned to this bin (3):
- Lsat_1_v5_gn_1_6760
- Lsat_1_v5_gn_5_26601
- Lsat_1_v5_gn_9_5941
